# Protein modification > targeting peptide maturation > plastid > plastidial inner envelope protease (AraSP)

Organism: Glycine max
Source: MapMan bin assignment (PLAZA 5.0)

Genes assigned to this bin (2):
- LOC100796242 (membrane metalloprotease ARASP, chloroplastic)
- LOC100800101 (membrane metalloprotease ARASP, chloroplastic)

Identifier: 18.11.3.2
Parent bin: Protein modification > targeting peptide maturation > plastid
